L-leucine degradation in Calocera cornea HHB12733

Class: Amino-acid degradation. Proteins placed by automatic annotation (unreviewed entries).

Sub-pathway: (S)-3-hydroxy-3-methylglutaryl-CoA from 3-isovaleryl-CoA
Step 2 of 3: methylcrotonoyl-CoA carboxylase (EC 6.4.1.4). Genes: CALCODRAFT_552616 (A0A165JTR3)
  3-methylbut-2-enoyl-CoA + hydrogencarbonate + ATP = 3-methyl-(2E)-glutaconyl-CoA + ADP + phosphate + H(+) [RHEA:13589]
